Clusters of the STRING functional association network
Organism: Streptomyces exfoliatus

Arginine biosynthesis: GCA_000725545_04031, GCA_000725545_04032, GCA_000725545_04033, GCA_000725545_04034, GCA_000725545_04035
Arginine biosynthesis: GCA_000725545_02356, GCA_000725545_03281, GCA_000725545_03282, GCA_000725545_03283, GCA_000725545_03284, GCA_000725545_03285
Proline metabolic process, and N2-acetyl-L-ornithine:2-oxoglutarate 5-aminotransferase activity: GCA_000725545_01376, GCA_000725545_01378, GCA_000725545_02884, GCA_000725545_04662, GCA_000725545_04663, GCA_000725545_05337
Arginine metabolism, and Citrulline metabolic process: GCA_000725545_02341, GCA_000725545_02342, GCA_000725545_03263, GCA_000725545_03264, GCA_000725545_03811
Mixed, incl. Polyamine biosynthetic process, and Amidase activity: GCA_000725545_00029, GCA_000725545_03580, GCA_000725545_03623, GCA_000725545_03914, GCA_000725545_03915, GCA_000725545_04651, GCA_000725545_06156
Mixed, incl. Polyamine catabolic process, and Glutamine synthetase, catalytic domain: GCA_000725545_03428, GCA_000725545_03429, GCA_000725545_03430, GCA_000725545_03449, GCA_000725545_04064, GCA_000725545_04065, GCA_000725545_04066, GCA_000725545_04067, GCA_000725545_04068, GCA_000725545_04069, GCA_000725545_04070
Mixed, incl. Polyamine catabolic process, and Glutamine synthetase, catalytic domain: GCA_000725545_04065, GCA_000725545_04066, GCA_000725545_04067, GCA_000725545_04068, GCA_000725545_04070
Mixed, incl. Racemase and epimerase activity, acting on amino acids and derivatives, and Glucarate catabolic process: GCA_000725545_00551, GCA_000725545_00552, GCA_000725545_00553, GCA_000725545_00563, GCA_000725545_00564, GCA_000725545_00565, GCA_000725545_00566, GCA_000725545_00567, GCA_000725545_00568, GCA_000725545_04151, GCA_000725545_05372, GCA_000725545_05607, GCA_000725545_05707, GCA_000725545_06082, GCA_000725545_06083, GCA_000725545_06085, GCA_000725545_06086, GCA_000725545_06087, GCA_000725545_06089, GCA_000725545_06095, GCA_000725545_06096
Actinobacterium-type cell wall biogenesis, and Beta-ketoacyl synthase: GCA_000725545_00726, GCA_000725545_00728, GCA_000725545_04405, GCA_000725545_06437, GCA_000725545_06440
Mixed, incl. Cell activation, and D-Arginine and D-ornithine metabolism: GCA_000725545_05372, GCA_000725545_05607, GCA_000725545_06082, GCA_000725545_06083, GCA_000725545_06085, GCA_000725545_06086, GCA_000725545_06087, GCA_000725545_06089, GCA_000725545_06095, GCA_000725545_06096
Cell activation, and D-Arginine and D-ornithine metabolism: GCA_000725545_05372, GCA_000725545_05607, GCA_000725545_06085, GCA_000725545_06095, GCA_000725545_06096
Mixed, incl. DSBA-like thioredoxin domain, and Helix_turn_helix isocitrate lyase regulation: GCA_000725545_00563, GCA_000725545_00564, GCA_000725545_00567, GCA_000725545_00568, GCA_000725545_05707
Phenylalanine, tyrosine and tryptophan biosynthesis, and Histidine biosynthesis: GCA_000725545_00300, GCA_000725545_00324, GCA_000725545_00326, GCA_000725545_00387, GCA_000725545_00388, GCA_000725545_00389, GCA_000725545_00391, GCA_000725545_00392, GCA_000725545_00393, GCA_000725545_00394, GCA_000725545_00395, GCA_000725545_00396, GCA_000725545_00397, GCA_000725545_00398, GCA_000725545_00399, GCA_000725545_00400, GCA_000725545_00401, GCA_000725545_00402, GCA_000725545_00403, GCA_000725545_00404, GCA_000725545_00405, GCA_000725545_00406, GCA_000725545_00407, GCA_000725545_00408, GCA_000725545_00409, GCA_000725545_00410, GCA_000725545_00411, GCA_000725545_00412, GCA_000725545_00436, GCA_000725545_01624, GCA_000725545_01645, GCA_000725545_01753, GCA_000725545_02929, GCA_000725545_03902, GCA_000725545_03903, GCA_000725545_03947, GCA_000725545_03948, GCA_000725545_03949, GCA_000725545_03950, GCA_000725545_03952, GCA_000725545_04001, GCA_000725545_04246, GCA_000725545_04247, GCA_000725545_04437, GCA_000725545_04929, GCA_000725545_05288, GCA_000725545_06822, GCA_000725545_06825
Phenylalanine, tyrosine and tryptophan biosynthesis, and Histidine biosynthesis: GCA_000725545_00300, GCA_000725545_00324, GCA_000725545_00326, GCA_000725545_00387, GCA_000725545_00388, GCA_000725545_00389, GCA_000725545_00391, GCA_000725545_00392, GCA_000725545_00393, GCA_000725545_00394, GCA_000725545_00395, GCA_000725545_00396, GCA_000725545_00397, GCA_000725545_00398, GCA_000725545_00399, GCA_000725545_00400, GCA_000725545_00402, GCA_000725545_00403, GCA_000725545_00407, GCA_000725545_00409, GCA_000725545_00410, GCA_000725545_00436, GCA_000725545_01624, GCA_000725545_01645, GCA_000725545_01753, GCA_000725545_02929, GCA_000725545_03902, GCA_000725545_03903, GCA_000725545_03947, GCA_000725545_03948, GCA_000725545_03949, GCA_000725545_03950, GCA_000725545_03952, GCA_000725545_04001, GCA_000725545_04246, GCA_000725545_04247, GCA_000725545_04437, GCA_000725545_04929, GCA_000725545_05288, GCA_000725545_06822, GCA_000725545_06825
Aromatic amino acid family biosynthetic process, and Chorismate binding enzyme: GCA_000725545_00300, GCA_000725545_00324, GCA_000725545_00326, GCA_000725545_00403, GCA_000725545_00407, GCA_000725545_00409, GCA_000725545_00410, GCA_000725545_00436, GCA_000725545_01624, GCA_000725545_01753, GCA_000725545_02929, GCA_000725545_03947, GCA_000725545_03948, GCA_000725545_03949, GCA_000725545_03950, GCA_000725545_03952, GCA_000725545_04001, GCA_000725545_04246, GCA_000725545_04247, GCA_000725545_04437, GCA_000725545_04929, GCA_000725545_06822, GCA_000725545_06825
Tryptophan biosynthesis, and Chorismate binding enzyme: GCA_000725545_00300, GCA_000725545_00324, GCA_000725545_00403, GCA_000725545_00407, GCA_000725545_00409, GCA_000725545_00410, GCA_000725545_01624, GCA_000725545_01753, GCA_000725545_04001, GCA_000725545_04246, GCA_000725545_04247, GCA_000725545_06825
Tryptophan synthase activity, and Chorismate binding enzyme: GCA_000725545_00300, GCA_000725545_00324, GCA_000725545_00409, GCA_000725545_00410, GCA_000725545_06825
Chorismate biosynthetic process: GCA_000725545_03947, GCA_000725545_03948, GCA_000725545_03949, GCA_000725545_03950, GCA_000725545_03952, GCA_000725545_04437, GCA_000725545_04929
Histidine biosynthetic process, and Aminoacyl-tRNA editing domain: GCA_000725545_00387, GCA_000725545_00388, GCA_000725545_00389, GCA_000725545_00391, GCA_000725545_00392, GCA_000725545_00393, GCA_000725545_00394, GCA_000725545_00395, GCA_000725545_00396, GCA_000725545_00397, GCA_000725545_00398, GCA_000725545_00399, GCA_000725545_00400, GCA_000725545_00402, GCA_000725545_01645, GCA_000725545_03902, GCA_000725545_03903, GCA_000725545_05288
Histidine biosynthesis: GCA_000725545_00391, GCA_000725545_00392, GCA_000725545_00393, GCA_000725545_00395, GCA_000725545_00396, GCA_000725545_00398, GCA_000725545_00402, GCA_000725545_01645, GCA_000725545_03902, GCA_000725545_03903
Histidine biosynthesis: GCA_000725545_00391, GCA_000725545_00392, GCA_000725545_00393, GCA_000725545_00395, GCA_000725545_00398
Mixed, incl. Aminoacyl-tRNA editing domain, and Endoribonuclease L-PSP: GCA_000725545_00387, GCA_000725545_00388, GCA_000725545_00389, GCA_000725545_00394, GCA_000725545_00397, GCA_000725545_00399, GCA_000725545_00400
Mixed, incl. Lipoprotein metabolic process, and DSBA-like thioredoxin domain: GCA_000725545_00401, GCA_000725545_00404, GCA_000725545_00405, GCA_000725545_00406, GCA_000725545_00408, GCA_000725545_00411, GCA_000725545_00412
Glycolysis / Gluconeogenesis, and Pentose-phosphate shunt: GCA_000725545_00157, GCA_000725545_00316, GCA_000725545_00506, GCA_000725545_00507, GCA_000725545_00508, GCA_000725545_00511, GCA_000725545_00514, GCA_000725545_00516, GCA_000725545_00517, GCA_000725545_00518, GCA_000725545_00692, GCA_000725545_00717, GCA_000725545_00827, GCA_000725545_00992, GCA_000725545_01119, GCA_000725545_01260, GCA_000725545_01415, GCA_000725545_01698, GCA_000725545_01798, GCA_000725545_01833, GCA_000725545_01943, GCA_000725545_02108, GCA_000725545_02188, GCA_000725545_03024, GCA_000725545_03151, GCA_000725545_03379, GCA_000725545_03514, GCA_000725545_03515, GCA_000725545_03516, GCA_000725545_03841, GCA_000725545_03850, GCA_000725545_03851, GCA_000725545_03924, GCA_000725545_04140, GCA_000725545_04576, GCA_000725545_04583, GCA_000725545_04628, GCA_000725545_04751, GCA_000725545_04754, GCA_000725545_05171, GCA_000725545_05229, GCA_000725545_05452, GCA_000725545_05691, GCA_000725545_05693, GCA_000725545_05694, GCA_000725545_05696, GCA_000725545_05705, GCA_000725545_05706, GCA_000725545_05708, GCA_000725545_05769, GCA_000725545_06001, GCA_000725545_06554, GCA_000725545_06555, GCA_000725545_06603, GCA_000725545_06605, GCA_000725545_06669, GCA_000725545_06879, GCA_000725545_07002
Pentose phosphate pathway, and Glycolytic process: GCA_000725545_00157, GCA_000725545_00506, GCA_000725545_00507, GCA_000725545_00508, GCA_000725545_00511, GCA_000725545_00514, GCA_000725545_00516, GCA_000725545_00517, GCA_000725545_00518, GCA_000725545_00717, GCA_000725545_00827, GCA_000725545_00992, GCA_000725545_01260, GCA_000725545_01415, GCA_000725545_01698, GCA_000725545_01798, GCA_000725545_01833, GCA_000725545_01943, GCA_000725545_03024, GCA_000725545_03924, GCA_000725545_04140, GCA_000725545_04583, GCA_000725545_04628, GCA_000725545_04751, GCA_000725545_04754, GCA_000725545_05171, GCA_000725545_05229, GCA_000725545_05452, GCA_000725545_05693, GCA_000725545_05694, GCA_000725545_05696, GCA_000725545_05705, GCA_000725545_05706, GCA_000725545_05708, GCA_000725545_06001, GCA_000725545_06554, GCA_000725545_06555, GCA_000725545_06603, GCA_000725545_06669, GCA_000725545_06879
Pentose phosphate pathway, and Glycolysis: GCA_000725545_00157, GCA_000725545_00506, GCA_000725545_00507, GCA_000725545_00508, GCA_000725545_00511, GCA_000725545_00514, GCA_000725545_00516, GCA_000725545_00517, GCA_000725545_00518, GCA_000725545_00717, GCA_000725545_00827, GCA_000725545_00992, GCA_000725545_01415, GCA_000725545_01698, GCA_000725545_01833, GCA_000725545_01943, GCA_000725545_03024, GCA_000725545_03924, GCA_000725545_04140, GCA_000725545_04583, GCA_000725545_04628, GCA_000725545_04751, GCA_000725545_04754, GCA_000725545_05171, GCA_000725545_05452, GCA_000725545_05693, GCA_000725545_05694, GCA_000725545_05696, GCA_000725545_06001, GCA_000725545_06603, GCA_000725545_06669, GCA_000725545_06879
Glycolysis, and Pentose-phosphate shunt: GCA_000725545_00506, GCA_000725545_00507, GCA_000725545_00508, GCA_000725545_00511, GCA_000725545_00514, GCA_000725545_00516, GCA_000725545_00517, GCA_000725545_00518, GCA_000725545_00717, GCA_000725545_00827, GCA_000725545_00992, GCA_000725545_01415, GCA_000725545_01698, GCA_000725545_01833, GCA_000725545_01943, GCA_000725545_03024, GCA_000725545_03924, GCA_000725545_04140, GCA_000725545_04583, GCA_000725545_04751, GCA_000725545_04754, GCA_000725545_05171, GCA_000725545_05452, GCA_000725545_06001, GCA_000725545_06603, GCA_000725545_06669, GCA_000725545_06879
Glycolysis, and Glyceraldehyde 3-phosphate dehydrogenase, C-terminal domain: GCA_000725545_00506, GCA_000725545_00507, GCA_000725545_00508, GCA_000725545_00511, GCA_000725545_00517, GCA_000725545_00518, GCA_000725545_00992, GCA_000725545_01415, GCA_000725545_01833, GCA_000725545_01943, GCA_000725545_03024, GCA_000725545_03924, GCA_000725545_04583, GCA_000725545_04751, GCA_000725545_04754, GCA_000725545_05171, GCA_000725545_05452, GCA_000725545_06001
Glycolysis, and Glyceraldehyde 3-phosphate dehydrogenase, C-terminal domain: GCA_000725545_00506, GCA_000725545_00507, GCA_000725545_00508, GCA_000725545_00517, GCA_000725545_00992, GCA_000725545_01833, GCA_000725545_01943, GCA_000725545_04754, GCA_000725545_05171, GCA_000725545_05452, GCA_000725545_06001
Glycolysis: GCA_000725545_00506, GCA_000725545_00507, GCA_000725545_00508, GCA_000725545_01833, GCA_000725545_05171, GCA_000725545_05452
D-gluconate metabolic process, and Shikimate kinase: GCA_000725545_00514, GCA_000725545_00516, GCA_000725545_01698, GCA_000725545_04140, GCA_000725545_06669
KDPG and KHG aldolase, and Mandelate racemase / muconate lactonizing enzyme, C-terminal domain: GCA_000725545_00157, GCA_000725545_04628, GCA_000725545_05693, GCA_000725545_05694, GCA_000725545_05696
D-xylose metabolic process, and pfkB family carbohydrate kinase: GCA_000725545_01260, GCA_000725545_01798, GCA_000725545_05229, GCA_000725545_05705, GCA_000725545_05706, GCA_000725545_05708, GCA_000725545_06554, GCA_000725545_06555
Phosphotransferase system, and ROK family: GCA_000725545_00316, GCA_000725545_00692, GCA_000725545_01119, GCA_000725545_02108, GCA_000725545_02188, GCA_000725545_03151, GCA_000725545_03379, GCA_000725545_03514, GCA_000725545_03515, GCA_000725545_03516, GCA_000725545_03841, GCA_000725545_03850, GCA_000725545_03851, GCA_000725545_04576, GCA_000725545_05769, GCA_000725545_06605, GCA_000725545_07002
Phosphotransferase system: GCA_000725545_01119, GCA_000725545_02108, GCA_000725545_03514, GCA_000725545_03515, GCA_000725545_03516, GCA_000725545_03850, GCA_000725545_03851
ROK family, and Aldose 1-epimerase: GCA_000725545_00316, GCA_000725545_03151, GCA_000725545_04576, GCA_000725545_05769, GCA_000725545_06605
Mixed, incl. Phosphoglucomutase/phosphomannomutase, alpha/beta/alpha domain I, and N-acetylglucosamine metabolic process: GCA_000725545_00983, GCA_000725545_01033, GCA_000725545_02717, GCA_000725545_02721, GCA_000725545_02808, GCA_000725545_03378, GCA_000725545_03453, GCA_000725545_04417, GCA_000725545_06604, GCA_000725545_06718, GCA_000725545_06720, GCA_000725545_06721, GCA_000725545_06925
GDP-mannose metabolic process, and Phosphoglucomutase/phosphomannomutase, alpha/beta/alpha domain III: GCA_000725545_00983, GCA_000725545_03378, GCA_000725545_06718, GCA_000725545_06720, GCA_000725545_06721
Amino sugar metabolic process: GCA_000725545_01033, GCA_000725545_02717, GCA_000725545_02721, GCA_000725545_04417, GCA_000725545_06604
Mixed, incl. MarR family, and MDMPI C-terminal domain: GCA_000725545_00682, GCA_000725545_00683, GCA_000725545_00684, GCA_000725545_03910, GCA_000725545_03911, GCA_000725545_03913
